Membrane Metabolism in Micromonospora auratinigra DSM 44815
Subsystem of EMBL GEMs Micromonospora auratinigra DSM 44815, a genome-scale metabolic model of Micromonospora auratinigra DSM 44815. It holds 10 reactions and 3 genes.
The model file names no subsystems; reactions are grouped by the subsystem or pathway that their identifiers have in BiGG, VMH, KEGG or MetaCyc, so a group may be only a fragment of its pathway.

- 3 H+ + (S)-Methylmalonyl-CoA + 2 Nicotinamide adenine dinucleotide phosphate - reduced + Arachidic acid → CO2 + Coenzyme A + H2O + 2 Nicotinamide adenine dinucleotide phosphate + Methyl behenic acid in the cytosol. FASm220, encoded by WP_091661845.1.
- 3 H+ + (S)-Methylmalonyl-CoA + 2 Nicotinamide adenine dinucleotide phosphate - reduced + Methyl behenic acid → CO2 + Coenzyme A + H2O + 2 Nicotinamide adenine dinucleotide phosphate + Dimethyl lignoceric acid in the cytosol. FASm240, encoded by WP_091661845.1.
- 3 H+ + (S)-Methylmalonyl-CoA + 2 Nicotinamide adenine dinucleotide phosphate - reduced + Dimethyl lignoceric acid → CO2 + Coenzyme A + H2O + 2 Nicotinamide adenine dinucleotide phosphate + Tri-methyl hexacosanoate in the cytosol. FASm260, encoded by WP_091661845.1.
- 3 H+ + (S)-Methylmalonyl-CoA + 2 Nicotinamide adenine dinucleotide phosphate - reduced + Tri-methyl hexacosanoate → CO2 + Coenzyme A + H2O + 2 Nicotinamide adenine dinucleotide phosphate + Tetra-methyl octacosanoate in the cytosol. FASm280, encoded by WP_091661845.1.
- 2 H+ + 2 Tetra-methyl octacosanoate + Phthiocerol A → 2 H2O + Phthiocerol dimycocerosate A (Mtb) in the cytosol. PDIMAS, encoded by WP_091657125.1.
- Acyl carrier protein + Arachidyl coenzyme A ⇌ Coenzyme A + Eicosanoyl-ACP (n-C20:0) in the cytosol. ARACHTA, no gene assigned.
- 14 H+ + 2 Malonyl-CoA + 2 (S)-Methylmalonyl-CoA + 10 Nicotinamide adenine dinucleotide phosphate - reduced + Eicosanoyl-ACP (n-C20:0) → 2 CO2 + 4 Coenzyme A + 5 H2O + 10 Nicotinamide adenine dinucleotide phosphate + Phthiocerol precursor bound ACP in the cytosol. PREPTHS, no gene assigned.
- H2O + Phthiocerol precursor bound ACP → Acyl carrier protein + H+ + Phthiocerol precursor in the cytosol. PREPHACPH, encoded by WP_091662683.1.
- H+ + Phthiocerol precursor → CO2 + Phthiodolone in the cytosol. PHTHDLS, no gene assigned.
- S-Adenosyl-L-methionine + Nicotinamide adenine dinucleotide phosphate - reduced + Phthiodolone → S-Adenosyl-L-homocysteine + Nicotinamide adenine dinucleotide phosphate + Phthiocerol A in the cytosol. PHTHS, no gene assigned.

Genes: WP_091661845.1, WP_091657125.1, WP_091662683.1